Pathway: Folate biosynthesis - Komagataeibacter europaeus
KEGG pathway keu00790
Organism: Komagataeibacter europaeus (Prokaryotes > Bacteria > Alphaproteobacteria > Komagataeibacter)
The steps and any description are KEGG's general ones. This genome's genes are matched to them by orthology.
Only part of this genome's gene assignments is listed here.
Class: Metabolism > Metabolism of cofactors and vitamins

PreQ1 biosynthesis, GTP => 7-Aminomethyl-7-deazaguanine (module M00988, complete in this genome)
Step 1: GTP => Formamidopyrimidine nucleoside triphosphate. GTP + H2O <=> Formamidopyrimidine nucleoside triphosphate (R00428, EC 3.5.4.16). Catalysed by GTP cyclohydrolase IA: gch1 (S101446_01940).
Step 2: Formamidopyrimidine nucleoside triphosphate => 2,5-Diaminopyrimidine nucleoside triphosphate. Formamidopyrimidine nucleoside triphosphate + H2O <=> 2,5-Diaminopyrimidine nucleoside triphosphate + Formate (R05046, EC 3.5.4.16). Catalysed by GTP cyclohydrolase IA: gch1.
Step 3: 2,5-Diaminopyrimidine nucleoside triphosphate <=> 2,5-Diamino-6-(5'-triphosphoryl-3',4'-trihydroxy-2'-oxopentyl)-amino-4-oxopyrimidine (R05048, EC 3.5.4.16). Catalysed by GTP cyclohydrolase IA: gch1.
Step 4: 2,5-Diamino-6-(5'-triphosphoryl-3',4'-trihydroxy-2'-oxopentyl)-amino-4-oxopyrimidine => 7,8-Dihydroneopterin 3'-triphosphate. 7,8-Dihydroneopterin 3'-triphosphate + H2O <=> 2,5-Diamino-6-(5'-triphosphoryl-3',4'-trihydroxy-2'-oxopentyl)-amino-4-oxopyrimidine (R04639, EC 3.5.4.16). Catalysed by GTP cyclohydrolase IA: gch1.
Step 5: 7,8-Dihydroneopterin 3'-triphosphate => 6-Carboxy-5,6,7,8-tetrahydropterin. 7,8-Dihydroneopterin 3'-triphosphate + H2O <=> 6-Carboxy-5,6,7,8-tetrahydropterin + Acetaldehyde + Triphosphate (R09959, EC 4.1.2.50). Catalysed by 6-pyruvoyltetrahydropterin/6-carboxytetrahydropterin synthase: queD (S101446_00028).
Step 6: 6-Carboxy-5,6,7,8-tetrahydropterin => 7-Carboxy-7-carbaguanine. 6-Carboxy-5,6,7,8-tetrahydropterin <=> 7-Carboxy-7-carbaguanine + Ammonia (R10002, EC 4.3.99.3). Catalysed by 7-carboxy-7-deazaguanine synthase: S101446_00030.
Step 7: 7-Carboxy-7-carbaguanine => 7-Cyano-7-carbaguanine. 2 ATP + Ammonia + 7-Carboxy-7-carbaguanine <=> 2 AMP + 2 Diphosphate + 7-Cyano-7-carbaguanine (R09978, EC 6.3.4.20). Catalysed by 7-cyano-7-deazaguanine synthase: queC (S101446_00029).
Step 8: 7-Cyano-7-carbaguanine => 7-Aminomethyl-7-carbaguanine. 7-Aminomethyl-7-carbaguanine + 2 NADP+ <=> 7-Cyano-7-carbaguanine + 2 NADPH + 2 H+ (R07605, EC 1.7.1.13). Catalysed by 7-cyano-7-deazaguanine reductase: queF (S101446_01988).

Molybdenum cofactor biosynthesis, GTP => molybdenum cofactor (module M00880, complete in this genome)
Step 1: GTP => (8S)-3',8-Cyclo-7,8-dihydroguanosine 5'-triphosphate. GTP + S-Adenosyl-L-methionine + Reduced acceptor <=> (8S)-3',8-Cyclo-7,8-dihydroguanosine 5'-triphosphate + 5'-Deoxyadenosine + L-Methionine + Acceptor (R09394, EC 4.1.99.22). Catalysed by GTP 3',8-cyclase: moaA (S101446_00948).
Step 2: (8S)-3',8-Cyclo-7,8-dihydroguanosine 5'-triphosphate => Precursor Z. (8S)-3',8-Cyclo-7,8-dihydroguanosine 5'-triphosphate + H2O <=> Precursor Z + Diphosphate (R11372, EC 4.6.1.17). Catalysed by cyclic pyranopterin monophosphate synthase: moaC (S101446_01152).
Step 3: Precursor Z => Molybdopterin. Precursor Z + 2 Thiocarboxy-[sulfur-carrier protein] <=> Molybdopterin + 2 Sulfur-carrier protein (R09395, EC 2.8.1.12). Catalysed by molybdopterin synthase catalytic subunit: moaE (S101446_01082).
Step 4: Molybdopterin => Adenylated molybdopterin. ATP + Molybdopterin <=> Diphosphate + Adenylated molybdopterin (R09726, EC 2.7.7.75). Catalysed by molybdopterin adenylyltransferase: S101446_01942.
Step 5: Adenylated molybdopterin => Molybdoenzyme molybdenum cofactor. Adenylated molybdopterin + Molybdate <=> Molybdoenzyme molybdenum cofactor + AMP + H2O (R09735, EC 2.10.1.1). Catalysed by molybdopterin molybdotransferase: moeA (S101446_00602), S101446_00971.

Tetrahydrofolate biosynthesis, GTP => THF (module M00126, partly present)
Step 1: GTP => Formamidopyrimidine nucleoside triphosphate. Reaction R00428 (gch1), as in step 1 of module M00988.
Step 2: Formamidopyrimidine nucleoside triphosphate => 2,5-Diaminopyrimidine nucleoside triphosphate. Reaction R05046 (gch1), as in step 2 of module M00988.
Step 3: 2,5-Diaminopyrimidine nucleoside triphosphate => 2,5-Diamino-6-(5'-triphosphoryl-3',4'-trihydroxy-2'-oxopentyl)-amino-4-oxopyrimidine. Reaction R05048 (gch1), as in step 3 of module M00988.
Step 4: 2,5-Diamino-6-(5'-triphosphoryl-3',4'-trihydroxy-2'-oxopentyl)-amino-4-oxopyrimidine => 7,8-Dihydroneopterin 3'-triphosphate. Reaction R04639 (gch1), as in step 4 of module M00988.
Step 5: 7,8-Dihydroneopterin 3'-triphosphate => Dihydroneopterin phosphate. Reaction R04638.
Step 6: Dihydroneopterin phosphate => 7,8-Dihydroneopterin. Reaction R04621.
* Alternative to steps 5-6: 7,8-Dihydroneopterin 3'-triphosphate => 7,8-Dihydroneopterin. 7,8-Dihydroneopterin 3'-triphosphate + 3 H2O <=> 7,8-Dihydroneopterin + 3 Orthophosphate (R04620, EC 3.1.3.1). Catalysed by alkaline phosphatase D: phoD (S101446_00249).
Step 7: 7,8-Dihydroneopterin => 6-(Hydroxymethyl)-7,8-dihydropterin. 7,8-Dihydroneopterin <=> Glycolaldehyde + 6-(Hydroxymethyl)-7,8-dihydropterin (R03504, EC 4.1.2.25). Catalysed by 7,8-dihydroneopterin aldolase/epimerase/oxygenase: folB (S101446_01570).
Step 8: 6-(Hydroxymethyl)-7,8-dihydropterin => 6-Hydroxymethyl-7,8-dihydropterin diphosphate. ATP + 6-(Hydroxymethyl)-7,8-dihydropterin <=> AMP + 6-Hydroxymethyl-7,8-dihydropterin diphosphate (R03503, EC 2.7.6.3). Catalysed by 2-amino-4-hydroxy-6-hydroxymethyldihydropteridine diphosphokinase: folK (S101446_02903).
Step 9: From the product of step 7: 6-(Hydroxymethyl)-7,8-dihydropterin => Dihydropteroate. 6-(Hydroxymethyl)-7,8-dihydropterin + 4-Aminobenzoate <=> Dihydropteroate + H2O (R03066, EC 2.5.1.15). Catalysed by dihydropteroate synthase: folP (S101446_01911).
Step 10: From the product of step 8: 6-Hydroxymethyl-7,8-dihydropterin diphosphate => Dihydropteroate. 6-Hydroxymethyl-7,8-dihydropterin diphosphate + 4-Aminobenzoate <=> Diphosphate + Dihydropteroate (R03067, EC 2.5.1.15). Catalysed by dihydropteroate synthase: folP.
Step 11: Dihydropteroate => Dihydrofolate. ATP + Dihydropteroate + L-Glutamate <=> ADP + Orthophosphate + Dihydrofolate (R02237, EC 6.3.2.12, 6.3.2.17). Catalysed by dihydrofolate synthase / folylpolyglutamate synthase: folC (S101446_02350).
Step 12: Dihydrofolate <=> Tetrahydrofolate. Reaction R00936 or R00939.

Further reactions
* GTP => 2,5-Diamino-6-(5-phospho-D-ribosylamino)pyrimidin-4(3H)-one. GTP + 4 H2O <=> Formate + 2,5-Diamino-6-(5-phospho-D-ribosylamino)pyrimidin-4(3H)-one + 2 Orthophosphate (R00425, EC 3.5.4.25). Catalysed by 3,4-dihydroxy 2-butanone 4-phosphate synthase / GTP cyclohydrolase II: S101446_02268.
* 7,8-Dihydroneopterin 3'-triphosphate => 6-Pyruvoyltetrahydropterin. 7,8-Dihydroneopterin 3'-triphosphate <=> 6-Pyruvoyltetrahydropterin + Triphosphate (R04286, EC 4.2.3.12). Catalysed by 6-pyruvoyltetrahydropterin/6-carboxytetrahydropterin synthase: queD.
* 7,8-Dihydroneopterin => 7,8-Dihydroxanthopterin. 7,8-Dihydroneopterin + Oxygen <=> 7,8-Dihydroxanthopterin + Formate + Glycolaldehyde (R11037, EC 1.13.11.81). Catalysed by 7,8-dihydroneopterin aldolase/epimerase/oxygenase: folB.
* 7,8-Dihydroneopterin <=> 7,8-Dihydromonapterin (R11073, EC 5.1.99.8). Catalysed by 7,8-dihydroneopterin aldolase/epimerase/oxygenase: folB.
* Tetrahydrofolate <=> THF-L-glutamate. ATP + Tetrahydrofolate + L-Glutamate <=> ADP + Orthophosphate + THF-L-glutamate (R00942, EC 6.3.2.17). Catalysed by dihydrofolate synthase / folylpolyglutamate synthase: folC.
* Molybdoenzyme molybdenum cofactor => Guanylyl molybdenum cofactor. Molybdoenzyme molybdenum cofactor + GTP <=> Guanylyl molybdenum cofactor + Diphosphate (R11581, EC 2.7.7.77). Catalysed by molybdenum cofactor guanylyltransferase: mobA (S101446_00604).
* Chorismate => 4-Amino-4-deoxychorismate. Chorismate + L-Glutamine <=> 4-Amino-4-deoxychorismate + L-Glutamate (R01716, EC 2.6.1.85). Catalysed by para-aminobenzoate synthetase component I: pabB (S101446_02298).
* THF-polyglutamate <=> THF-polyglutamate. ATP + THF-polyglutamate(n) + L-Glutamate <=> ADP + Orthophosphate + THF-polyglutamate(n+1) (R04241, EC 6.3.2.17). Catalysed by dihydrofolate synthase / folylpolyglutamate synthase: folC.

Modules complete in this genome
* Molybdenum cofactor biosynthesis, GTP => molybdenum cofactor (M00880)
* PreQ1 biosynthesis, GTP => 7-Aminomethyl-7-deazaguanine (M00988)
